7,8-dihydroneopterin triphosphate biosynthesis in Streptomyces spectabilis

Class: Cofactor biosynthesis. Proteins placed by automatic annotation (unreviewed entries).

Sub-pathway: 7,8-dihydroneopterin triphosphate from GTP
Step 1 of 1: GTP cyclohydrolase I (EC 3.5.4.16). Genes: folE (FHS40_002613, A0A5P2XDS2)
  GTP + H2O = 7,8-dihydroneopterin 3'-triphosphate + formate + H(+) [RHEA:17473]
